Riboflavin metabolism in Marinobacter psychrophilus 20041
Subsystem of EMBL GEMs Marinobacter psychrophilus 20041, a genome-scale metabolic model of Marinobacter psychrophilus 20041. It holds 3 reactions and 5 genes.
The model file names no subsystems; reactions are grouped by the subsystem or pathway that their identifiers have in BiGG, VMH, KEGG or MetaCyc, so a group may be only a fragment of its pathway.

1. ACP1 FMN (ACP1_FMN), EC 3.1.3.2
   FMN + H2O -> Phosphate + Riboflavin  (cytosol)
   Genes: WP_048387486.1

2. GTP cyclohydrolase II (GTPCII)
   GTP + 3 H2O -> Formate + 2 H+ + Diphosphate + 2 5 Diamino 6 hydroxy 4 5 phosphoribosylamino pyrimidine  (cytosol)
   Genes: WP_048384379.1 or WP_048384429.1

3. Diaminohydroxyphosphoribosylaminopyrimidine deaminase (DHPPDA)
   H+ + H2O + 2 5 Diamino 6 hydroxy 4 5 phosphoribosylamino pyrimidine -> 5-Amino-6-(5'-phosphoribosylamino)uracil + Ammonium  (cytosol)
   Genes: WP_048384378.1 or WP_053076220.1

Genes: WP_048387486.1, WP_048384378.1, WP_053076220.1, WP_048384379.1, WP_048384429.1